A KEGG organism pathway
Organism: Dellaglioa kimchii (Prokaryotes > Bacteria > Bacilli > Dellaglioa)
Projected from a reference pathway through KEGG orthologs, so not all of it need apply to this organism.
Only part of this genome's gene assignments is listed here.

Reactions
- Glycine <=> L-Serine. 5,10-Methylenetetrahydrofolate + Glycine + H2O <=> Tetrahydrofolate + L-Serine (R00945, EC 2.1.2.1). Catalysed by glycine hydroxymethyltransferase: glyA (ACE83Q_01100).

The pathway described above: Cyanoamino acid metabolism - Dellaglioa kimchii
KEGG pathway dki00460
Class: Metabolism > Metabolism of other amino acids
